A pathway in Pan troglodytes.

Interactions (the order is not curated; it follows the arrows of the diagram):
1. NFKB1 {Ub} is converted to NFKB1 (stimulated by TRAF3:orf3a complex)
2. TRAF3:orf3a complex leads to NFKB1 {Ub}
3. TRAF3:orf3a complex leads to PYCARD {Ub}
4. CASP1 is converted to CASP1 (stimulated by TRAF3:orf3a complex)
5. RELA:NFKB1 complex -> IL1B RNA [nucleus] (transcription/translation)
6. IL1B RNA [nucleus] leads to IL1B
7. IL1B is converted to IL1B (catalysed by CASP1)
8. IL1B leads to [Cytokine storm]
9. Chloroquine inhibits IL1B RNA [nucleus]

Genes and proteins (7): TRAF3, NLRP3, RELA, NFKB1, IL1B, PYCARD, CASP1

Metabolites: Chloroquine (Wikidata Q422438)

This is the pathway: Activation of NLRP3 inflammasome by SARS-CoV-2
Pan troglodytes pathway, WikiPathways WP4876
This pathway was inferred from Homo sapiens pathway WP4876.gpml (WP4876_r140856) with a 91.0% conversion rate.
Classified as: interleukin-1 signaling pathway; regulatory pathway; viral infectious disease; severe acute respiratory syndrome; COVID-19

Orf3a from SARS-CoV has been shown to bind TRAF3 and activate the NLRP3 inflammasome. The activation occurs at two points. First, by ubiquinating NF-kB (p105) to stimulate its proteolytic processing into mature NF-kB (p50), which can then go on to promote the transcription of pro-IL-1B together with RELA (p65). And second, by ubiquitinating ASC (PYCARD) in the NLRP3 inflammasome, which leads to its degradtion and the activation of caspase-1 (CASP1) that goes on to catalyze the production of mature IL-1B, leading to a cytokine storm. While Orf3a of SARS-CoV-2 only has 72.7% sequence identity with that of SARS-CoV, the TRAF3 binding motif PxQxS is 100% conserved (https://alexanderpico.github.io/SARS-CoV-2_Alignments/#Orf3a). Chloroquine, a multi-functional antiviral, decreases the production of IL-1B by affecting "the processing of primary transcripts in the nucleus, the transport of processed mRNA to the cytosol, and the degradation of mRNA." (Jang 2006)

Linked pathways: Cytokine storm
Diagram labels: Nucleus
References:
- Siu KL et al. (2019) Severe acute respiratory syndrome coronavirus ORF3a protein activates the NLRP3 inflammasome by promoting TRAF3-dependent ubiquitination of ASC. FASEB J. PMID 31034780